Oxidoreductases: acting on NADH or NADPH (EC 1.6) in the metabolic network seed_Seed220668_1 of Lactiplantibacillus plantarum (strain ATCC BAA-793 / NCIMB 8826 / WCFS1) (Lactobacillus plantarum)

- quinone reductase (rxn08976): NADH + H(+) + 2-demethylmenaquinone-8 => NAD(+) + 2-demethylmenaquinol-8 [cytoplasm]. Genes: peg.261. EC 1.6.5.2
- NADH dehydrogenase (menaquinone-8 & 0 protons) (rxn08971): NADH + menaquinone-8 + H(+) => NAD(+) + menaquinol-8 [cytoplasm]. Genes: peg.261. EC 1.6.5.3
- dihydronicotinamide adenine dinucleotide-coenzyme Q reductase (rxn08975): NADH + ubiquinone-8 + H(+) => ubiquinol-8 + NAD(+) [cytoplasm]. Genes: peg.261. EC 1.6.5.9
